Organism: Solanum tuberosum
Source: MapMan bin assignment (PLAZA 5.0)

Genes assigned to this bin (22):
- LOC102585402 (ABC transporter B family member 9-like)
- LOC102585673 (ABC transporter B family member 15-like)
- LOC102586029 (ABC transporter B family member 25)
- LOC102587959 (ABC transporter B family member 19)
- LOC102590445 (ABC transporter B family member 11-like)
- LOC102593711 (ABC transporter B family member 9-like)
- LOC102595609 (ABC transporter B family member 15-like)
- LOC102595886 (ABC transporter B family member 11-like)
- LOC102600416 (putative multidrug resistance protein)
- LOC102600536 (ABC transporter B family member 29, chloroplastic)
- LOC102600853 (ABC transporter B family member 15-like)
- LOC102601060 (ABC transporter B family member 2-like)
- PGSC0003DMG400005483
- PGSC0003DMG400007294
- PGSC0003DMG400007399
- PGSC0003DMG400007412
- PGSC0003DMG400011612
- PGSC0003DMG400018795
- PGSC0003DMG400022905
- PGSC0003DMG400027026
- PGSC0003DMG400029157
- PMDR1 (P-glycoprotein)

MapMan bin: Solute transport > primary active transport > ABC superfamily > ABC1 family > subfamily ABCB transporter
Identifier: 24.1.3.1.1
Parent bin: Solute transport > primary active transport > ABC superfamily > ABC1 family
